Path2Models BMID000000140817: Retinol metabolism
Organism: Pseudomonas brassicacearum (strain NFM421)
2 reactions and 4 genes.
The model assigns no subsystems; reactions are grouped by the KEGG pathway of their KEGG reaction, so a group may be only a fragment of its pathway. Arrows are two-way because the pipeline did not curate directions.

1. retinol:NAD+ oxidoreductase, EC 1.1.1.1, 1.1.1.105
   H(+) + NADH(2-) + retinal ⇌ all-trans-retinol + NAD(+)  (intracellular)
   Genes: PSEBR_a1089 or PSEBR_a2525 or PSEBR_a3630 or PSEBR_a3675

2. retinol: NADP+ oxidoreductase, EC 1.1.1.-, 1.1.1.105, 1.1.1.300
   H(+) + retinal + NADPH ⇌ all-trans-retinol + NADP(+)  (intracellular)
   Genes: PSEBR_a1089 or PSEBR_a2525 or PSEBR_a3630 or PSEBR_a3675

Genes: PSEBR_a1089, PSEBR_a2525, PSEBR_a3630, PSEBR_a3675